DTMP biosynthesis via salvage pathway in Pseudidiomarina donghaiensis

Class: Pyrimidine metabolism. Proteins placed by automatic annotation (unreviewed entries).

Sub-pathway: dTMP from thymine
Step 1 of 2: thymidine phosphorylase (EC 2.4.2.4); pyrimidine-nucleoside phosphorylase (EC 2.4.2.2). Genes: deoA (CWE24_12275, A0A432XBE0)
  thymidine + phosphate = 2-deoxy-alpha-D-ribose 1-phosphate + thymine [RHEA:16037]
